Amino acid metabolism > shikimate group amino acid biosynthesis > phenylalanine and tyrosine > arogenate dehydratase (ADT)
Spirodela polyrhiza, MapMan bin assignment (MapMan store resource 545)

Identifier: 4.5.2.4
Parent bin: Amino acid metabolism > shikimate group amino acid biosynthesis > phenylalanine and tyrosine

Genes assigned to this bin (7):
spipo7g0024000, spipo0g0009900, spipo27g0004400, spipo6g0023700, spipo1g0097800, spipo9g0033400, spipo22g0033300
